A KEGG organism pathway
Organism: Mus pahari (shrew mouse) (Eukaryotes > Animals > Mammals > Rodents)
Derived from the reference map by orthology, which does not show that the pathway is active here.

[Genes]
- Ngfr (110331904): tumor necrosis factor receptor superfamily member 16 [K02583]
- Cd46 (110322354): membrane cofactor protein [K04007]
- Chrna1 (110318449): acetylcholine receptor subunit alpha [K04803]
- Ncam1 (110327227): neural cell adhesion molecule 1 isoform X1 [K06491]
- Ncam2 (110329638): neural cell adhesion molecule 2 isoform X1 [K06491]
- Slamf1 (110322167): signaling lymphocytic activation molecule [K06536]
- 110336402: CD209 antigen-like protein B isoform X1 [K06563]
- 110336405: CD209 antigen-like protein A isoform X1 [K06563]
- 110336929: CD209 antigen-like protein C [K06563]
- 110336930: CD209 antigen-like protein E [K06563]
- Nectin4 (110321910): nectin-4 isoform X1 [K06593]
- Asgr1 (110332230): asialoglycoprotein receptor 1 isoform X1 [K10063]
- Npc1 (110333442): Niemann-Pick C1 protein [K12385]
- 110321728: low affinity immunoglobulin gamma Fc region receptor II isoform X1 [K12560]

This pathway is Virion - Ebolavirus, Lyssavirus and Morbillivirus - Mus pahari (shrew mouse).
KEGG pathway mpah03265
Class: Genetic Information Processing > Information processing in viruses
